Lipoic acid metabolism in Picrophilus torridus (strain ATCC 700027 / DSM 9790 / JCM 10055 / NBRC 100828)
Subsystem of Path2Models BMID000000141080, a genome-scale metabolic model of Picrophilus torridus (strain ATCC 700027 / DSM 9790 / JCM 10055 / NBRC 100828). It holds 4 reactions and 3 genes.
The model assigns no subsystems; reactions are grouped by the KEGG pathway of their KEGG reaction, so a group may be only a fragment of its pathway. Arrows are two-way because the pipeline did not curate directions.

1. protein N6-(octanoyl)lysine:sulfur sulfurtransferase (MNXR60506_i), EC 2.8.1.8
   2 5'-deoxyadenosine + 2 L-methionine zwitterion + a [lipoyl-carrier protein] N6-lipoyl-L-lysine <=> 2 S-adenosyl-L-methionine + Protein N6-(octanoyl)lysine + 2 a sulfur acceptor  (intracellular)
   Genes: PTO0550

2. octanoyl-[acp]:protein N6-octanoyltransferase (MNXR48828_i), EC 2.3.1.181
   apoprotein + octanoyl-[acyl-carrier protein] <=> Protein N6-(octanoyl)lysine + holo-[acyl-carrier protein]  (intracellular)
   Genes: PTO0545 or PTO1260

3. lipoyl-[acp]:protein N6-lipoyltransferase (MNXR60508_i), EC 2.3.1.181
   holo-[acyl-carrier protein] + a [lipoyl-carrier protein] N6-lipoyl-L-lysine <=> Lipoyl-[acp] + apoprotein  (intracellular)
   Genes: PTO0545 or PTO1260

4. octanoyl-[acp]:sulfur sulfurtransferase (MNXR60507_i), EC 2.8.1.8
   2 5'-deoxyadenosine + 2 L-methionine zwitterion + Lipoyl-[acp] <=> 2 S-adenosyl-L-methionine + 2 a sulfur acceptor + octanoyl-[acyl-carrier protein]  (intracellular)
   Genes: PTO0550

Genes: PTO0550, PTO0545, PTO1260